Organism: Halobacillus aidingensis. Proteins placed by automatic annotation (unreviewed entries).

Sub-pathway: betaine aldehyde from choline (cytochrome c reductase route)
Step 1 of 1: choline dehydrogenase (EC 1.1.99.1). Genes: SAMN05421677_104220 (B3GS70)
  choline + A = betaine aldehyde + AH2 [RHEA:17433]

Pathway: betaine biosynthesis via choline pathway (amine and polyamine biosynthesis) in Halobacillus aidingensis.
